Organism: Oliverpabstia intestinalis. Proteins placed by automatic annotation (unreviewed entries).

Sub-pathway: prephenate from chorismate
Step 1 of 1: chorismate mutase (EC 5.4.99.5); prephenate dehydratase (EC 4.2.1.51). Genes: pheA (FYJ57_09010, A0A7X2TM25)
  chorismate = prephenate [RHEA:13897]
  prephenate + H(+) = 3-phenylpyruvate + CO2 + H2O [RHEA:21648]

Pathway: prephenate biosynthesis (metabolic intermediate biosynthesis) in Oliverpabstia intestinalis.
